Phosphatidylethanolamine biosynthesis in Nitrogeniibacter mangrovi

Class: Phospholipid metabolism. Proteins placed by automatic annotation (unreviewed entries).

Sub-pathway: phosphatidylethanolamine from CDP-diacylglycerol
Step 2 of 2: phosphatidylserine decarboxylase (EC 4.1.1.65). Genes: psd (G3580_06365, A0A6C1B128), psd (G3580_19350, A0A6C1B881)
  a 1,2-diacyl-sn-glycero-3-phospho-L-serine + H(+) = a 1,2-diacyl-sn-glycero-3-phosphoethanolamine + CO2 [RHEA:20828]
